Phospholipid metabolism in Jejuibacter calystegiae

Class: Lipid metabolism. Proteins placed by automatic annotation (unreviewed entries).

Member: acyl phosphate:glycerol-3-phosphate acyltransferase (EC 2.3.1.275). Genes: plsY (FEM41_01835, A0A4P8YFP5)
  an acyl phosphate + sn-glycerol 3-phosphate = a 1-acyl-sn-glycero-3-phosphate + phosphate [RHEA:34075]
Member: phosphate acyltransferase (EC 2.3.1.274). Genes: plsX (FEM41_15500, A0A4P8YM46)
  a fatty acyl-[ACP] + phosphate = an acyl phosphate + holo-[ACP] [RHEA:42292]
